Organism: Rattus norvegicus (translated from human by orthology)
Modification: phosphorylation
Evidence: text mining, prediction, high-throughput screens or automatic expansion of pathway diagrams; not curated as such by hand; the effect may be indirect

Proteins and sites reported downstream:
Erbb2: Tyr879 [Reactome]

Upstream protein: Ptpn18